Glyoxylate and dicarboxylate metabolism in Aeromonas hydrophila RB AH
Subsystem of AGORA2 Aeromonas hydrophila RB AH, a genome-scale metabolic model of Aeromonas hydrophila RB AH, version 2.01. It holds 5 reactions and 10 genes.

1. (R)-3-Hydroxybutanoyl-CoA:NADP+ oxidoreductase
   (R)-3-hydroxybutanoyl-CoA(4-) + NADP+ <-> Acetoacetyl-CoA + H+ + NADPH  (cytosol)
   Genes: Aeromonas_hydrophila_RB_AH__.RAST.CDS.1328

2. Formate Dehydrogenase, EC 1.2.1.2
   Formate + NAD+ -> CO2 + NADH  (cytosol)
   Genes: Aeromonas_hydrophila_RB_AH__.RAST.CDS.2663 or (Aeromonas_hydrophila_RB_AH__.RAST.CDS.480 or Aeromonas_hydrophila_RB_AH__.RAST.CDS.2664 or Aeromonas_hydrophila_RB_AH__.RAST.CDS.1921)

3. Glyoxylate synthase, reversible, EC 2.3.3.9
   CoA + H+ + L-malate <-> Acetyl-CoA + glyoxylate + H2O  (cytosol)
   Genes: Aeromonas_hydrophila_RB_AH__.RAST.CDS.748

4. Glyoxylate Oxidase
   glyoxylate + H2O + NAD+ -> 2 H+ + NADH + oxalate(2-)  (cytosol)
   Genes: Aeromonas_hydrophila_RB_AH__.RAST.CDS.2496 or Aeromonas_hydrophila_RB_AH__.RAST.CDS.2766 or Aeromonas_hydrophila_RB_AH__.RAST.CDS.4242

5. Phosphoglycolate Phosphatase, EC 3.1.3.18
   2-phosphonatoglycolate(3-) + H2O -> glycolate + phosphate  (cytosol)
   Genes: Aeromonas_hydrophila_RB_AH__.RAST.CDS.369

Genes: Aeromonas_hydrophila_RB_AH__.RAST.CDS.1328, Aeromonas_hydrophila_RB_AH__.RAST.CDS.2663, Aeromonas_hydrophila_RB_AH__.RAST.CDS.480, Aeromonas_hydrophila_RB_AH__.RAST.CDS.2664, Aeromonas_hydrophila_RB_AH__.RAST.CDS.1921, Aeromonas_hydrophila_RB_AH__.RAST.CDS.2496, Aeromonas_hydrophila_RB_AH__.RAST.CDS.2766, Aeromonas_hydrophila_RB_AH__.RAST.CDS.4242, Aeromonas_hydrophila_RB_AH__.RAST.CDS.748, Aeromonas_hydrophila_RB_AH__.RAST.CDS.369